# RNA processing > organelle machinery > RNA modification > C-to-U RNA editing > PPR-type RNA editing factor activities > RNA editing factor (MEF32)

Organism: Aegilops tauschii
Source: MapMan bin assignment (PLAZA 5.0)

Genes assigned to this bin (1):
- AET1Gv20622500

Identifier: 16.11.3.3.4.29
Parent bin: RNA processing > organelle machinery > RNA modification > C-to-U RNA editing > PPR-type RNA editing factor activities
